Organism: Methylocystis parvus. Proteins placed by automatic annotation (unreviewed entries).

Sub-pathway: L-glutamate from L-proline
Step 2 of 2: L-glutamate gamma-semialdehyde dehydrogenase (EC 1.2.1.88); proline dehydrogenase (EC 1.5.5.2). Genes: putA (F7D14_18730, A0A6B8M9G9)
  L-glutamate 5-semialdehyde + NAD(+) + H2O = L-glutamate + NADH + 2 H(+) [RHEA:30235]
  L-proline + a quinone = (S)-1-pyrroline-5-carboxylate + a quinol + H(+) [RHEA:23784]

Pathway: L-proline degradation into L-glutamate (amino-acid degradation) in Methylocystis parvus.
